Protoporphyrin-IX biosynthesis in Pontibacter actiniarum

Class: Porphyrin-containing compound metabolism. Proteins placed by automatic annotation (unreviewed entries).

Sub-pathway: 5-aminolevulinate from L-glutamyl-tRNA(Glu)
Step 1 of 2: glutamyl-tRNA reductase (EC 1.2.1.70). Genes: hemA (CA264_08470, A0A1X9YRF5), hemA (CA264_13895, A0A1X9YU44), hemA (CA264_17835, A0A1X9YWH1)
  (S)-4-amino-5-oxopentanoate + tRNA(Glu) + NADP(+) = L-glutamyl-tRNA(Glu) + NADPH + H(+) [RHEA:12344]
Step 2 of 2: glutamate-1-semialdehyde 2,1-aminomutase (EC 5.4.3.8). Genes: hemL (CA264_08035, A0A1X9YRA4)
  (S)-4-amino-5-oxopentanoate = 5-aminolevulinate [RHEA:14265]

Sub-pathway: coproporphyrinogen-III from 5-aminolevulinate
Step 1 of 4: porphobilinogen synthase (EC 4.2.1.24). Genes: CA264_18205 (A0A1X9YW96)
  2 5-aminolevulinate = porphobilinogen + 2 H2O + H(+) [RHEA:24064]
Step 4 of 4: uroporphyrinogen decarboxylase (EC 4.1.1.37). Genes: hemE (CA264_01135, A0A1X9YMN3)
  uroporphyrinogen III + 4 H(+) = coproporphyrinogen III + 4 CO2 [RHEA:19865]

Sub-pathway: protoporphyrinogen-IX from coproporphyrinogen-III (AdoMet route)
Step 1 of 1: coproporphyrinogen dehydrogenase (EC 1.3.98.3). Genes: CA264_03125 (A0A1X9YNQ7)
  coproporphyrinogen III + 2 S-adenosyl-L-methionine = protoporphyrinogen IX + 2 5'-deoxyadenosine + 2 L-methionine + 2 CO2 [RHEA:15425]

Sub-pathway: protoporphyrin-IX from protoporphyrinogen-IX
Step 1 of 1. Genes: CA264_03120 (A0A1X9YNU5)
  protoporphyrinogen IX + 3 A = protoporphyrin IX + 3 AH2 [RHEA:62000]
